KDO(2)-lipid A biosynthesis in Ahniella affigens

Class: Glycolipid biosynthesis. Proteins placed by automatic annotation (unreviewed entries).

Other members. Genes: acpP (C7S18_05360, A0A2P1PPA8)
